Carbohydrate-active enzymes of one genome, by CAZy family (locus or protein name [GenBank protein]).
Glycoside Hydrolases (GH) in 37 proteins; GlycosylTransferases (GT) in 38 proteins; Polysaccharide Lyases (PL) in 2 proteins; Carbohydrate Esterases (CE) in 12 proteins; Carbohydrate-Binding Modules (CBM) in 14 proteins

GH1
  N7921_19470 (BglA) [UXO90166.1]
  N7921_11860 [UXO86665.1]
  N7921_19415 [UXO88066.1]
  N7921_18910 [UXO87968.1]
  N7921_19030 [UXO87992.1]
  N7921_01360 [UXO88384.1]
  N7921_19350 [UXO88053.1]
GH3
  N7921_01005 [UXO88321.1]
GH4
  N7921_09985 [UXO89979.1]
  N7921_18730 [UXO87934.1]
  N7921_04275 [UXO88924.1]
  N7921_04305 [UXO88930.1]
GH5
  N7921_08910 [UXO89776.1]
GH9+CBM3
  N7921_08895 [UXO90063.1]
GH10
  N7921_08905 [UXO89775.1]
GH11
  N7921_10410 [UXO86393.1]
GH13
  N7921_04625 (TreC) [UXO88991.1]
GH16
  N7921_02710 [UXO88637.1]
GH23
  N7921_06485 [UXO89322.1]
  N7921_10500 [UXO86411.1]
GH28
  N7921_16260 [UXO87463.1]
GH30
  N7921_09970 [UXO89976.1]
GH32
  N7921_18500 [UXO87891.1]
GH33
  N7921_16220 [UXO87455.1]
GH38
  N7921_01390 (MngB) [UXO88390.1]
GH42
  N7921_19270 [UXO88037.1]
GH43+CBM6
  N7921_09975 [UXO89977.1]
GH43+CBM91
  N7921_10430 [UXO86397.1]
GH48
  N7921_08900 [UXO89774.1]
GH51
  N7921_13820 [UXO87028.1]
GH53
  N7921_19265 [UXO88036.1]
GH73
  N7921_17420 [UXO87682.1]
GH105
  N7921_14585 [UXO87173.1]
GH126
  N7921_02350 [UXO88573.1]
GH171
  N7921_01000 [UXO88320.1]
GHnc
  N7921_15170 [UXO87262.1]
GT1
  N7921_16780 [UXO87560.1]
GT2
  N7921_04415 [UXO88952.1]
  N7921_17365 [UXO87672.1]
  N7921_02365 [UXO88576.1]
  N7921_16705 [UXO87547.1]
  N7921_04360 [UXO88941.1]
  N7921_18415 [UXO87875.1]
  N7921_17065 [UXO87614.1]
  N7921_18460 [UXO87883.1]
  N7921_14745 [UXO87203.1]
  N7921_18235 [UXO87839.1]
  N7921_04985 [UXO89061.1]
  N7921_16720 [UXO87550.1]
  N7921_17510 [UXO87700.1]
  N7921_17275 [UXO87655.1]
  N7921_10755 [UXO86461.1]
GT4
  N7921_17270 [UXO90149.1]
  N7921_16715 [UXO87549.1]
  N7921_16725 [UXO87551.1]
  N7921_11170 (BshA) [UXO86537.1]
  N7921_17300 [UXO87659.1]
GT4+GT4
  N7921_17425 [UXO87683.1]
GT26
  N7921_17410 [UXO87681.1]
GT28
  N7921_08180 (MurG) [UXO89638.1]
  N7921_10920 [UXO86493.1]
GT51
  N7921_11105 [UXO86525.1]
  N7921_05850 [UXO89202.1]
  N7921_18135 [UXO87820.1]
  N7921_15465 [UXO87317.1]
GT119
  N7921_07985 (FtsW) [UXO89604.1]
  N7921_08175 (SpovE) [UXO89637.1]
  N7921_18535 [UXO87898.1]
  N7921_15045 (RodA) [UXO87238.1]
  N7921_15050 (FtsW) [UXO87239.1]
GT122
  N7921_16710 [UXO87548.1]
GTnc
  N7921_04365 [UXO88942.1]
  N7921_18385 [UXO87869.1]
  N7921_04355 [UXO88940.1]
PL1
  N7921_18790 [UXO87946.1]
PL9
  N7921_18715 [UXO87931.1]
CE4
  N7921_08995 [UXO89793.1]
  N7921_12860 [UXO86851.1]
  N7921_16770 [UXO87559.1]
  N7921_04720 (PdaA) [UXO89009.1]
  N7921_12805 [UXO86842.1]
  N7921_00960 (PdaB) [UXO88317.1]
CE7
  N7921_01860 [UXO88481.1]
CE8
  N7921_10315 [UXO86375.1]
CE9
  N7921_16970 (NagA) [UXO87595.1]
CE12
  N7921_04855 [UXO89035.1]
CE14
  N7921_11175 (Bshb1) [UXO86538.1]
CEnc
  N7921_06725 [UXO89366.1]
CBM50
  N7921_07600 [UXO89535.1]
  N7921_15165 [UXO87261.1]
  N7921_13535 [UXO86977.1]
  N7921_06895 [UXO89398.1]
  N7921_11485 [UXO86597.1]
  N7921_11450 [UXO86591.1]
  N7921_13395 (SafA) [UXO86950.1]
CBM50+CBM50
  N7921_10530 [UXO86417.1]
  N7921_05545 [UXO89146.1]
CBM50+CBM50+CBM50+CBM50
  N7921_10615 [UXO86433.1]
CBM50+CBM50+GH18
  N7921_00120 [UXO88180.1]

The entry described above is Bacillus pumilus 33.4.